Organism: Alkalicaulis satelles. Proteins placed by automatic annotation (unreviewed entries).

Sub-pathway: GDP-L-fucose from GDP-alpha-D-mannose
Step 2 of 2: GDP-L-fucose synthase (EC 1.1.1.271). Genes: fcl (F1654_03460, A0A5M6ZJS6)
  GDP-beta-L-fucose + NADP(+) = GDP-4-dehydro-alpha-D-rhamnose + NADPH + H(+) [RHEA:18885]

Pathway: GDP-L-fucose biosynthesis via de novo pathway (nucleotide-sugar biosynthesis) in Alkalicaulis satelles.
